Glutathione metabolism - Martelella lutilitoris
KEGG pathway mlut00480
Organism: Martelella lutilitoris (Prokaryotes > Bacteria > Alphaproteobacteria > Martelella)
Derived from the reference map by orthology, which does not show that the pathway is active here.
Class: Metabolism > Metabolism of other amino acids

## Glutathione biosynthesis, glutamate => glutathione (module M00118, complete in this genome)
Step 1: L-Glutamate => gamma-L-Glutamyl-L-cysteine. ATP + L-Glutamate + L-Cysteine <=> ADP + Orthophosphate + gamma-L-Glutamyl-L-cysteine (R00894, EC 6.3.2.2). Catalysed by glutamate---cysteine ligase: JET14_14155.
Step 2: gamma-L-Glutamyl-L-cysteine => Glutathione. ATP + gamma-L-Glutamyl-L-cysteine + Glycine <=> ADP + Orthophosphate + Glutathione (R00497, EC 6.3.2.3). Catalysed by glutathione synthase: gshB (JET14_01670).

## Further reactions
  5-Oxoproline => L-Glutamate. ATP + 5-Oxoproline + 2 H2O <=> ADP + Orthophosphate + L-Glutamate (R00251, EC 3.5.2.9). Catalysed by 5-oxoprolinase (ATP-hydrolysing) subunit A: JET14_18075.
  NADPH + Glutathione disulfide => NADP+ + Glutathione. 2 Glutathione + NADP+ <=> Glutathione disulfide + NADPH + H+ (R00115, EC 1.8.1.7). Catalysed by glutathione reductase (NADPH): gor (JET14_11720).
  Glutathione => Glutathione disulfide. Hydrogen peroxide + 2 Glutathione <=> Glutathione disulfide + 2 H2O (R00274, EC 1.11.1.9). Catalysed by glutathione peroxidase: JET14_03850.
  Glutathione => Cys-Gly + L-Glutamate. Glutathione + H2O <=> Cys-Gly + L-Glutamate (R00494, EC 3.4.19.13). Catalysed by gamma-glutamyltranspeptidase / glutathione hydrolase: JET14_20075.
  Cys-Gly => Glycine + L-Cysteine. Cys-Gly + H2O <=> L-Cysteine + Glycine (R00899, EC 3.4.11.1, 3.4.11.2). Catalysed by leucyl aminopeptidase: JET14_02285, JET14_09150; aminopeptidase N: pepN (JET14_12765).
  Glutathione + L-Amino acid => (5-L-Glutamyl)-L-amino acid + Cys-Gly. Glutathione + L-Amino acid <=> Cys-Gly + (5-L-Glutamyl)-L-amino acid (R01262, EC 2.3.2.2). Catalysed by gamma-glutamyltranspeptidase / glutathione hydrolase: JET14_20075.
  RX + Glutathione => R-S-Glutathione. RX + Glutathione <=> Halide + R-S-Glutathione (R03522, EC 2.5.1.18). Catalysed by glutathione S-transferase: JET14_04435, JET14_08365, JET14_09195, JET14_09200, JET14_14315, JET14_14675, JET14_19200, JET14_12370.
  R-S-Glutathione => R-S-Cysteinylglycine + L-Glutamate. R-S-Glutathione + H2O <=> R-S-Cysteinylglycine + L-Glutamate (R03916, EC 2.3.2.2). Catalysed by gamma-glutamyltranspeptidase / glutathione hydrolase: JET14_20075.
  R-S-Cysteinylglycine => S-Substituted L-cysteine + Glycine. R-S-Cysteinylglycine + H2O <=> S-Substituted L-cysteine + Glycine (R04951, EC 3.4.11.1, 3.4.11.2). Catalysed by leucyl aminopeptidase: JET14_02285, JET14_09150; aminopeptidase N: pepN.
  Glutathione <=> Cys-Gly + 5-Oxoproline (R11861, EC 4.3.2.7). Catalysed by glutathione-specific gamma-glutamylcyclotransferase: JET14_02485.
  Glutathione => Glutathione disulfide. 2 Glutathione + ROOH <=> Glutathione disulfide + H2O + ROH (R12578, EC 1.11.1.27). Catalysed by glutaredoxin/glutathione-dependent peroxiredoxin: JET14_06420.
  NADP+ => NADPH. Isocitrate + NADP+ <=> 2-Oxoglutarate + CO2 + NADPH + H+ (R00267, EC 1.1.1.42). Catalysed by isocitrate dehydrogenase: JET14_09220.
  NADP+ => NADPH. 6-Phospho-D-gluconate + NADP+ <=> D-Ribulose 5-phosphate + CO2 + NADPH + H+ (R01528, EC 1.1.1.44). Catalysed by 6-phosphogluconate dehydrogenase: gndA (JET14_07300), gnd (JET14_08125).
  NADP+ => NADPH. beta-D-Glucose 6-phosphate + NADP+ <=> D-Glucono-1,5-lactone 6-phosphate + NADPH + H+ (R02736, EC 1.1.1.363, 1.1.1.49). Catalysed by glucose-6-phosphate 1-dehydrogenase: zwf (JET14_08130), zwf (JET14_16670).
  L-Ornithine => Putrescine. L-Ornithine <=> Putrescine + CO2 (R00670, EC 4.1.1.17). Catalysed by ornithine decarboxylase: JET14_16865.

## Modules complete in this genome
  Glutathione biosynthesis, glutamate => glutathione (M00118)
